Fructose and mannose metabolism - Micromonospora cynarisoli HUAS LYJ1
KEGG pathway mcyn00051
Organism: Micromonospora cynarisoli HUAS LYJ1
Projected from a reference pathway through KEGG orthologs, so not all of it need apply to this organism.
Only part of this genome's gene assignments is listed here.
Class: Metabolism > Carbohydrate metabolism

Reactions:
  D-Glyceraldehyde 3-phosphate <=> Glycerone phosphate (R01015, EC 5.3.1.1). Catalysed by triosephosphate isomerase (TIM): tpiA (Q2K16_10415).
